EMBL GEMs Pseudomonas thermotolerans DSM 14292: Glyoxylate and dicarboxylate metabolism
Organism: Pseudomonas thermotolerans DSM 14292
3 reactions and 6 genes.
The model file names no subsystems; reactions are grouped by the subsystem or pathway that their identifiers have in BiGG, VMH, KEGG or MetaCyc, so a group may be only a fragment of its pathway.

1. Glycolate oxidase, EC 1.1.3.15
   Glycolate + O2 => Glyoxylate + Hydrogen peroxide  (cytosol)
   Genes: WP_017938184.1 and WP_017938185.1 and WP_017938186.1

2. Glyoxylate oxidase
   Glyoxylate + H2O + NAD+ => 2 H+ + NADH + Oxalate  (cytosol)
   Genes: WP_017937745.1 or WP_017937988.1

3. Glycine oxidase, EC 1.4.3.19, 1.4.3.3
   Glycine + H2O + O2 => Glyoxylate + Hydrogen peroxide + Ammonium  (cytosol)
   Genes: WP_026146571.1